Glyoxylate and dicarboxylate metabolism - Acidithiobacillus ferridurans
KEGG pathway afj00630
Organism: Acidithiobacillus ferridurans (Prokaryotes > Bacteria > other Pseudomonadota > Acidithiobacillus)
Genes are placed on KEGG's reference pathway by orthology. The organism may not use every step.
Class: Metabolism > Carbohydrate metabolism

Glyoxylate cycle (module M00012, partly present)
Step 1: Acetyl-CoA + Oxaloacetate <=> Citrate. Citrate + CoA <=> Acetyl-CoA + H2O + Oxaloacetate (R00351, EC 2.3.3.5). Catalysed by 2-methylcitrate synthase: AFERRID_10130.
Step 2: Citrate <=> cis-Aconitate. Citrate <=> cis-Aconitate + H2O (R01325, EC 4.2.1.3). Catalysed by aconitate hydratase A / 2-methylisocitrate dehydratase: AFERRID_16590.
Step 3: cis-Aconitate <=> Isocitrate. Isocitrate <=> cis-Aconitate + H2O (R01900, EC 4.2.1.3). Catalysed by aconitate hydratase A / 2-methylisocitrate dehydratase: AFERRID_16590.
Step 4: Isocitrate => Glyoxylate. Reaction R00479. No gene is listed for this step.
Step 5: Acetyl-CoA + Glyoxylate => (S)-Malate. Reaction R00472 or R00473 then R10612. No gene is listed for this step.
Step 6: (S)-Malate <=> Oxaloacetate. (S)-Malate + NAD+ <=> Oxaloacetate + NADH + H+ (R00342, EC 1.1.1.37). Catalysed by malate dehydrogenase: AFERRID_09490.

Further reactions
* D-Ribulose 1,5-bisphosphate => 2-Phosphoglycolate + 3-Phospho-D-glycerate. D-Ribulose 1,5-bisphosphate + Oxygen <=> 3-Phospho-D-glycerate + 2-Phosphoglycolate (R03140, EC 4.1.1.39). Catalysed by ribulose-bisphosphate carboxylase large chain: AFERRID_02890, AFERRID_09990, AFERRID_24800; ribulose-bisphosphate carboxylase small chain: AFERRID_10000, AFERRID_24790.
* 2-Phosphoglycolate => Glycolate. 2-Phosphoglycolate + H2O <=> Glycolate + Orthophosphate (R01334, EC 3.1.3.18). Catalysed by phosphoglycolate phosphatase: AFERRID_03340, AFERRID_15440.
* Glycolate + Oxygen <=> Glyoxylate + Hydrogen peroxide (R00475, EC 1.1.3.15). Catalysed by glycolate dehydrogenase FAD-linked subunit: AFERRID_24520; glycolate dehydrogenase FAD-binding subunit: AFERRID_24510.
* Glycine => L-Serine. 5,10-Methylenetetrahydrofolate + Glycine + H2O <=> Tetrahydrofolate + L-Serine (R00945, EC 2.1.2.1). Catalysed by glycine hydroxymethyltransferase: AFERRID_11040.
* Glycine => Ammonia. Glycine + Tetrahydrofolate + NAD+ <=> 5,10-Methylenetetrahydrofolate + Ammonia + CO2 + NADH + H+ (R01221, EC 1.4.1.27). Catalysed by glycine cleavage system P protein (glycine dehydrogenase) subunit 1: AFERRID_21910; glycine cleavage system P protein (glycine dehydrogenase) subunit 2: AFERRID_21920; dihydrolipoyl dehydrogenase: AFERRID_10150, AFERRID_21760, AFERRID_28620; glycine cleavage system T protein (aminomethyltransferase): AFERRID_21880; glycine cleavage system H protein: AFERRID_05070, AFERRID_05090, AFERRID_08210, AFERRID_21890.
* Glycolate => Glyoxylate. Glycolate + Acceptor <=> Glyoxylate + Reduced acceptor (R00476, EC 1.1.99.14). Catalysed by glycolate dehydrogenase FAD-linked subunit: AFERRID_24520; glycolate dehydrogenase FAD-binding subunit: AFERRID_24510.
* L-Glutamate => L-Glutamine. ATP + L-Glutamate + Ammonia <=> ADP + Orthophosphate + L-Glutamine (R00253, EC 6.3.1.2). Catalysed by glutamine synthetase: AFERRID_17010.
* Acetate => Acetyl-CoA. ATP + Acetate + CoA <=> AMP + Diphosphate + Acetyl-CoA (R00235, EC 6.2.1.1). Catalysed by acetyl-CoA synthetase: AFERRID_29640.

Other genes on the map
* AFERRID_24500: Lactate utilization protein

Modules complete in this genome
* Glycine cleavage system (M00621)
